Cytoskeleton organisation > microtubular network
Oryza brachyantha, MapMan bin assignment (PLAZA 5.0)

Identifier: 20.1
Parent bin: Cytoskeleton organisation
Child terms with annotated genes: Cytoskeleton organisation > microtubular network > alpha-beta-Tubulin heterodimer (14); Cytoskeleton organisation > microtubular network > microtubule Tubulin heterodimer formation (18); Cytoskeleton organisation > microtubular network > Kinesin microtubule-based motor protein activities (49); Cytoskeleton organisation > microtubular network > microtubule dynamics (23)

Cytoskeleton organisation > microtubular network > alpha-beta-Tubulin heterodimer (14):
LOC102700312 LOC102703567 LOC102705253 LOC102709470 LOC102710062 LOC102713379 LOC102715059 LOC102717568 LOC102717781 LOC102720311 LOC102722737 OB03G18940 OB03G39440 OB03G39650

Cytoskeleton organisation > microtubular network > microtubule Tubulin heterodimer formation (18):
- LOC102702111 (AUGMIN subunit 3-like)
- LOC102700440 (AUGMIN subunit 3)
- OB09G15870
- LOC102714580 (AUGMIN subunit 1)
- LOC102706349 (AUGMIN subunit 6)
- LOC102721873 (thioredoxin domain-containing protein PLP3A-like)
- OB09G18610
- OB09G11380
- LOC102717992 (gamma-tubulin complex component 4)
- LOC102699958 (tubulin gamma-2 chain)
- OB04G28990
- LOC102699585 (gamma-tubulin complex component 2)
- LOC102717091 (AUGMIN subunit 8-like)
- LOC102709140 (AUGMIN subunit 4)
- LOC102716898 (protein NEDD1)
- LOC102714793 (gamma-tubulin complex component 5-like)
- LOC102702157 (AUGMIN subunit 7)
- OB03G46340

Cytoskeleton organisation > microtubular network > Kinesin microtubule-based motor protein activities (49):
LOC102716115, OB01G31530, LOC102713943, LOC102700989, LOC102718656, OB05G23480, OB05G26790, OB04G35750, LOC102719043, OB01G19190, LOC102711540, OB12G24230, LOC102709755, LOC102718045, LOC102711225, OB03G14180, OB04G22830, LOC102699365, LOC102721836, LOC102713992, LOC102711370, LOC102711384, LOC102704415, LOC102720259, OB09G17200,
OB11G22930, LOC102711479, OB03G33200, OB02G41240, OB04G20400, OB09G23910, OB01G20210, OB02G10210, LOC102722757, OB03G11080, LOC102716170, OB06G10130, LOC102709927, OB12G25720, OB08G30330, OB06G17000, LOC102711596, LOC102704880, LOC102719929, OB04G16600, OB05G13580, OB02G25010, LOC102708787, OB11G26820

Cytoskeleton organisation > microtubular network > microtubule dynamics (23):
LOC102701497, LOC102704582, LOC102706697, LOC102706842, LOC102707991, LOC102710767, LOC102714860, LOC102715397, LOC102716271, LOC102722751, OB02G16980, OB03G44450, OB04G29550, OB04G33890, OB04G33900, OB05G11570, OB05G34160, OB07G14070, OB07G21460, OB07G22220, OB09G23110, OB11G23300, OB11G24120
